Glycerol degradation via glycerol kinase pathway in Paenibacillus sambharensis

Class: Polyol metabolism. Proteins placed by automatic annotation (unreviewed entries).

Sub-pathway: sn-glycerol 3-phosphate from glycerol
Step 1 of 1: glycerol kinase (EC 2.7.1.30). Genes: glpK (DNH61_08890, A0A2W1LE00)
  glycerol + ATP = sn-glycerol 3-phosphate + ADP + H(+) [RHEA:21644]

Sub-pathway: glycerone phosphate from sn-glycerol 3-phosphate (anaerobic route)
Step 1 of 1: glycerol-3-phosphate dehydrogenase (EC 1.1.5.3). Genes: DNH61_08885 (A0A2W1LC59)
  a quinone + sn-glycerol 3-phosphate = dihydroxyacetone phosphate + a quinol [RHEA:18977]
